EMBL GEMs Aquincola tertiaricarbonis MIMtkpLc11: Aromatic Compound degradation
Organism: Aquincola tertiaricarbonis MIMtkpLc11
4 reactions and 4 genes.
The model file names no subsystems; reactions are grouped by the subsystem or pathway that their identifiers have in BiGG, VMH, KEGG or MetaCyc, so a group may be only a fragment of its pathway.

- ATP + Coenzyme A + 4 H+ + Benzoate -> AMP + Diphosphate + Benzoyl-CoA in the cytosol. Benzoate CoA ligase (EC 6.2.1.25), encoded by WP_046115139.1.
- Coenzyme A + 4 H+ + O-Succinylbenzoyl-CoA <-> Succinyl-CoA + Benzoyl-CoA in the cytosol. Benzoylsuccinyl-CoA thiolase, no gene assigned.
- 4-Hydroxybenzoate + ATP + Coenzyme A -> AMP + Diphosphate + 4 hydroxybenoyl CoA in the cytosol. 4-hydroxybenzoate--coenzyme A ligase (EC 6.2.1.27), encoded by WP_046115139.1.
- 6 H+ + 4 hydroxybenoyl CoA + Ferredoxin (reduced form 4:2) -> H2O + Benzoyl-CoA + Ferredoxin (oxidized form 4:2) in the cytosol. 4-hydroxybenzoylCoA reducatse, encoded by WP_046112499.1 and WP_046113100.1 and WP_083440835.1.